IMP biosynthesis via salvage pathway in Symbiobacterium thermophilum IAM 14863

Class: Purine metabolism. Proteins placed by automatic annotation (unreviewed entries).

Sub-pathway: IMP from hypoxanthine
Step 1 of 1: hypoxanthine phosphoribosyltransferase (EC 2.4.2.8). Genes: STH500 (Q67S58)
  GMP + diphosphate = guanine + 5-phospho-alpha-D-ribose 1-diphosphate [RHEA:25424]
  IMP + diphosphate = hypoxanthine + 5-phospho-alpha-D-ribose 1-diphosphate [RHEA:17973]
